# Pyrimidine metabolism - Sulfolobus acidocaldarius SUSAZ
KEGG pathway sacs00240
Organism: Sulfolobus acidocaldarius SUSAZ (Prokaryotes > Archaea > Thermoproteota > Sulfolobus)
Derived from the reference map by orthology, which does not show that the pathway is active here.
Class: Metabolism > Nucleotide metabolism

## De novo pyrimidine biosynthesis, glutamine (+ PRPP) => UMP (module M00051, complete in this genome)
1) L-Glutamine => Carbamoyl phosphate. 2 ATP + L-Glutamine + HCO3- + H2O <=> 2 ADP + Orthophosphate + L-Glutamate + Carbamoyl phosphate (R00575, EC 6.3.5.5). Catalysed by carbamoyl-phosphate synthase large subunit: SUSAZ_07675; carbamoyl-phosphate synthase small subunit: SUSAZ_07670.
2) Carbamoyl phosphate => N-Carbamoyl-L-aspartate. Carbamoyl phosphate + L-Aspartate <=> Orthophosphate + N-Carbamoyl-L-aspartate (R01397, EC 2.1.3.2). Catalysed by aspartate carbamoyltransferase catalytic subunit: SUSAZ_07550; aspartate carbamoyltransferase regulatory subunit: SUSAZ_07545.
3) N-Carbamoyl-L-aspartate <=> (S)-Dihydroorotate. (S)-Dihydroorotate + H2O <=> N-Carbamoyl-L-aspartate (R01993, EC 3.5.2.3). Catalysed by dihydroorotase: pyrC (SUSAZ_07535).
4) (S)-Dihydroorotate <=> Orotate. (S)-Dihydroorotate + Fumarate <=> Orotate + Succinate (R01867, EC 1.3.98.1). Catalysed by dihydroorotate dehydrogenase (fumarate): SUSAZ_07530.
5) Orotate + 5-Phospho-alpha-D-ribose 1-diphosphate <=> Orotidine 5'-phosphate. Orotidine 5'-phosphate + Diphosphate <=> Orotate + 5-Phospho-alpha-D-ribose 1-diphosphate (R01870, EC 2.4.2.10). Catalysed by orotate phosphoribosyltransferase: SUSAZ_07555.
6) Orotidine 5'-phosphate => UMP. Orotidine 5'-phosphate <=> UMP + CO2 (R00965, EC 4.1.1.23). Catalysed by orotidine-5'-phosphate decarboxylase: SUSAZ_07560.

## Pyrimidine ribonucleotide biosynthesis, UMP => UDP/UTP,CDP/CTP (module M00052, complete in this genome)
1) UMP <=> UDP. ATP + UMP <=> ADP + UDP (R00158, EC 2.7.4.22). Catalysed by uridylate kinase: SUSAZ_06240.
2) UDP <=> UTP. ATP + UDP <=> ADP + UTP (R00156, EC 2.7.4.6). Catalysed by nucleoside-diphosphate kinase: SUSAZ_03125.
3) UTP => CTP. ATP + UTP + Ammonia <=> ADP + Orthophosphate + CTP (R00571, EC 6.3.4.2). Catalysed by CTP synthase: pyrG (SUSAZ_03620). Alternatively: ATP + UTP + L-Glutamine + H2O <=> ADP + Orthophosphate + CTP + L-Glutamate (R00573, EC 6.3.4.2). Catalysed by CTP synthase: pyrG.
4) CTP <=> CDP. ATP + CDP <=> ADP + CTP (R00570, EC 2.7.4.6). Catalysed by nucleoside-diphosphate kinase: SUSAZ_03125.

## Deoxyribonucleotide biosynthesis, ADP/GDP/CDP/UDP => dATP/dGTP/dCTP/dUTP (module M00053, complete in this genome)
1) ADP => dADP. dADP + Thioredoxin disulfide + H2O <=> Thioredoxin + ADP (R02017, EC 1.17.4.1). Catalysed by ribonucleoside-diphosphate reductase alpha chain: SUSAZ_06470; ribonucleoside-diphosphate reductase beta chain: SUSAZ_05190, SUSAZ_10030, SUSAZ_10165, SUSAZ_10410.
2) dADP => dATP. ATP + dADP <=> ADP + dATP (R01137, EC 2.7.4.6). Catalysed by nucleoside-diphosphate kinase: SUSAZ_03125.
3) New starting compound: GDP => dGDP. dGDP + Thioredoxin disulfide + H2O <=> GDP + Thioredoxin (R02019, EC 1.17.4.1). Catalysed by ribonucleoside-diphosphate reductase alpha chain: SUSAZ_06470; ribonucleoside-diphosphate reductase beta chain: SUSAZ_05190, SUSAZ_10030, SUSAZ_10165, SUSAZ_10410.
4) dGDP => dGTP. ATP + dGDP <=> ADP + dGTP (R01857, EC 2.7.4.6). Catalysed by nucleoside-diphosphate kinase: SUSAZ_03125.
5) New starting compound: CDP => dCDP. dCDP + Thioredoxin disulfide + H2O <=> Thioredoxin + CDP (R02024, EC 1.17.4.1). Catalysed by ribonucleoside-diphosphate reductase alpha chain: SUSAZ_06470; ribonucleoside-diphosphate reductase beta chain: SUSAZ_05190, SUSAZ_10030, SUSAZ_10165, SUSAZ_10410.
6) dCDP <=> dCTP. ATP + dCDP <=> ADP + dCTP (R02326, EC 2.7.4.6). Catalysed by nucleoside-diphosphate kinase: SUSAZ_03125.
7) New starting compound: UDP => dUDP. dUDP + Thioredoxin disulfide + H2O <=> Thioredoxin + UDP (R02018, EC 1.17.4.1). Catalysed by ribonucleoside-diphosphate reductase alpha chain: SUSAZ_06470; ribonucleoside-diphosphate reductase beta chain: SUSAZ_05190, SUSAZ_10030, SUSAZ_10165, SUSAZ_10410.
8) dUDP <=> dUTP. ATP + dUDP <=> ADP + dUTP (R02331, EC 2.7.4.6). Catalysed by nucleoside-diphosphate kinase: SUSAZ_03125.

## Pyrimidine deoxyribonucleotide biosynthesis, UDP => dTTP (module M00938, partly present)
1) UDP => dUDP. Reaction R02018 (SUSAZ_06470, SUSAZ_05190, SUSAZ_10030, SUSAZ_10165, SUSAZ_10410), as in step 7 of module M00053.
2) dUDP <=> dUTP. Reaction R02331 (SUSAZ_03125), as in step 8 of module M00053.
3) dUTP => dUMP. Reaction R02100. No gene is listed for this step.
4) dUMP => dTMP. 5,10-Methylenetetrahydrofolate + dUMP + NADPH + H+ <=> Tetrahydrofolate + dTMP + NADP+ (R06613, EC 2.1.1.148). Catalysed by thymidylate synthase (FAD): SUSAZ_11055.
5) dTMP => dTDP. ATP + dTMP <=> ADP + dTDP (R02094, EC 2.7.4.9). Catalysed by dTMP kinase: SUSAZ_04075, SUSAZ_09275, SUSAZ_09280.
6) dTDP <=> dTTP. ATP + dTDP <=> ADP + dTTP (R02093, EC 2.7.4.6). Catalysed by nucleoside-diphosphate kinase: SUSAZ_03125.

## Further reactions
  3-Ureidopropionate => beta-Alanine. 3-Ureidopropionate + H2O <=> beta-Alanine + CO2 + Ammonia (R00905, EC 3.5.1.6). Catalysed by beta-ureidopropionase / N-carbamoyl-L-amino-acid hydrolase: SUSAZ_09725.
  (R)-3-Ureidoisobutyrate => (R)-3-Amino-2-methylpropanoate. (R)-3-Ureidoisobutyrate + H2O <=> (R)-3-Amino-2-methylpropanoate + CO2 + Ammonia (R04666, EC 3.5.1.6). Catalysed by beta-ureidopropionase / N-carbamoyl-L-amino-acid hydrolase: SUSAZ_09725.
  Uracil => UMP. UMP + Diphosphate <=> Uracil + 5-Phospho-alpha-D-ribose 1-diphosphate (R00966, EC 2.4.2.9). Catalysed by uracil phosphoribosyltransferase: SUSAZ_03140.
  dUMP => dUDP. ATP + dUMP <=> ADP + dUDP (R02098, EC 2.7.4.9). Catalysed by dTMP kinase: SUSAZ_04075, SUSAZ_09275, SUSAZ_09280.
  Cytosine => Uracil. Cytosine + H2O <=> Uracil + Ammonia (R00974, EC 3.5.4.1). Catalysed by cytosine/creatinine deaminase: SUSAZ_04985.
  CMP <=> CDP. ATP + CMP <=> ADP + CDP (R00512, EC 2.7.4.25). Catalysed by CMP/dCMP kinase: SUSAZ_02570.
  dCMP <=> dCDP. ATP + dCMP <=> ADP + dCDP (R01665, EC 2.7.4.25). Catalysed by CMP/dCMP kinase: SUSAZ_02570.
  2'-Deoxy-5-hydroxymethylcytidine-5'-diphosphate => 2'-Deoxy-5-hydroxymethylcytidine-5'-triphosphate. 2'-Deoxy-5-hydroxymethylcytidine-5'-diphosphate + ATP <=> 2'-Deoxy-5-hydroxymethylcytidine-5'-triphosphate + ADP (R00139, EC 2.7.4.6). Catalysed by nucleoside-diphosphate kinase: SUSAZ_03125.
  dCTP => dUTP. dCTP + H2O <=> dUTP + Ammonia (R02325, EC 3.5.4.13). Catalysed by dCTP deaminase: SUSAZ_03560, SUSAZ_07920.
  5-Methylcytosine => Thymine. 5-Methylcytosine + H2O <=> Thymine + Ammonia (R01411, EC 3.5.4.1). Catalysed by cytosine/creatinine deaminase: SUSAZ_04985.

## Modules complete in this genome
  De novo pyrimidine biosynthesis, glutamine (+ PRPP) => UMP (M00051)
  Pyrimidine ribonucleotide biosynthesis, UMP => UDP/UTP,CDP/CTP (M00052)
  Deoxyribonucleotide biosynthesis, ADP/GDP/CDP/UDP => dATP/dGTP/dCTP/dUTP (M00053)
